Organism: Desulfobotulus alkaliphilus. Proteins placed by automatic annotation (unreviewed entries).

Sub-pathway: UDP-alpha-D-glucuronate from UDP-alpha-D-glucose
Step 1 of 1: UDP-glucose 6-dehydrogenase (EC 1.1.1.22). Genes: LZ24_02555 (A0A562RGJ5)
  UDP-alpha-D-glucose + 2 NAD(+) + H2O = UDP-alpha-D-glucuronate + 2 NADH + 3 H(+) [RHEA:23596]

Pathway: UDP-alpha-D-glucuronate biosynthesis (nucleotide-sugar biosynthesis) in Desulfobotulus alkaliphilus.
